Pathway: Ribosome - Megasphaera hexanoica
KEGG pathway mhw03010
Organism: Megasphaera hexanoica (Prokaryotes > Bacteria > other Bacillota > Megasphaera)
Projected from a reference pathway through KEGG orthologs, so not all of it need apply to this organism.
Class: Genetic Information Processing > Translation

## Genes
  ACT01_07990: 30S ribosomal protein S2 [K02967]
  ACT01_11775: 30S ribosomal protein S3 [K02982]
  ACT01_06405: 30S ribosomal protein S4 [K02986]
  ACT01_11720: 30S ribosomal protein S5 [K02988]
  ACT01_02890: 30S ribosomal protein S6 [K02990]
  ACT01_11825: 30S ribosomal protein S7 [K02992]
  ACT01_11735: 30S ribosomal protein S8 [K02994]
  ACT01_07460: 30S ribosomal protein S9 [K02996]
  ACT01_11810: 30S ribosomal protein S10 [K02946]
  ACT01_11670: 30S ribosomal protein S11 [K02948]
  ACT01_11830: 30S ribosomal protein S12 [K02950]
  ACT01_11675: 30S ribosomal protein S13 [K02952]
  ACT01_11740: 30S ribosomal protein S14 [K02954]
  ACT01_07250: 30S ribosomal protein S15 [K02956]
  ACT01_07315: 30S ribosomal protein S16 [K02959]
  ACT01_11760: 30S ribosomal protein S17 [K02961]
  ACT01_02900: 30S ribosomal protein S18 [K02963]
  ACT01_11785: 30S ribosomal protein S19 [K02965]
  ACT01_11160: 30S ribosomal protein S20 [K02968]
  ACT01_09140: 30S ribosomal protein S21 [K02970]
  ACT01_13270: 50S ribosomal protein L1 [K02863]
  rplB (ACT01_11790): 50S ribosomal protein L2 [K02886]
  ACT01_11805: 50S ribosomal protein L3 [K02906]
  ACT01_11800: 50S ribosomal protein L4 [K02926]
  ACT01_11745: 50S ribosomal protein L5 [K02931]
  ACT01_11730: 50S ribosomal protein L6 [K02933]
  rplL (ACT01_13260): 50S ribosomal protein L7/L12 [K02935]
  ACT01_03750: 50S ribosomal protein L9 [K02939]
  ACT01_13265: 50S ribosomal protein L10 [K02864]
  ACT01_13275: 50S ribosomal protein L11 [K02867]
  ACT01_07455: 50S ribosomal protein L13 [K02871]
  ACT01_11755: 50S ribosomal protein L14 [K02874]
  ACT01_11710: 50S ribosomal protein L15 [K02876]
  ACT01_11770: 50S ribosomal protein L16 [K02878]
  ACT01_11660: 50S ribosomal protein L17 [K02879]
  ACT01_11725: 50S ribosomal protein L18 [K02881]
  rplS (ACT01_08530): 50S ribosomal protein L19 [K02884]
  ACT01_00045: 50S ribosomal protein L20 [K02887]
  ACT01_10045: 50S ribosomal protein L21 [K02888]
  ACT01_11780: 50S ribosomal protein L22 [K02890]
  ACT01_11795: 50S ribosomal protein L23 [K02892]
  ACT01_11750: 50S ribosomal protein L24 [K02895]
  ACT01_10035: 50S ribosomal protein L27 [K02899]
  ACT01_04320: 50S ribosomal protein L28 [K02902]
  ACT01_11765: 50S ribosomal protein L29 [K02904]
  ACT01_11715: 50S ribosomal protein L30 [K02907]
  ACT01_07415: 50S ribosomal protein L31 [K02909]
  ACT01_05285: 50S ribosomal protein L32 [K02911]
  rpmG (ACT01_13290): 50S ribosomal protein L33 [K02913]
  ACT01_01970: 50S ribosomal protein L34 [K02914]
  ACT01_00050: 50S ribosomal protein L35 [K02916]
  rpmJ (ACT01_11680): 50S ribosomal protein L36 [K02919]
  ACT01_11835: 50S ribosomal protein L7ae [K07590]
  ACT01_00015: 16S ribosomal RNA [K01977]
  ACT01_00875: 16S ribosomal RNA [K01977]
  ACT01_01670: 16S ribosomal RNA [K01977]
  ACT01_01110: 16S ribosomal RNA [K01977]
